Quorum sensing - Aquihabitans daechungensis
KEGG pathway adae02024
Organism: Aquihabitans daechungensis (Prokaryotes > Bacteria > Actinomycetota > Aquihabitans)
Projected from a reference pathway through KEGG orthologs, so not all of it need apply to this organism.
Only part of this genome's gene assignments is listed here.
Class: Cellular Processes > Cellular community - prokaryotes

Quorum sensing (QS) is a regulatory system that allows bacteria to share information about cell density and adjust gene expression accordingly. All QS bacteria produce and release chemical signal molecules called autoinducers (AIs) that increase in concentration as a function of cell density. The most commonly studied AIs belong to one of the following three categories: acylated homoserine lactones, also referred to as AI-1, used by Gram-negative bacteria; peptide signals, used by Gram-positive bacteria; and AI-2, used by both Gram-negative and Gram-positive bacteria. QS can be divided into at least 4 steps: production of AIs by the bacterial cell; release of AIs, either actively or passively, into the surrounding environment; recognition of AIs by specific receptors; and leading to changes in gene regulation once they exceed a threshold concentration. The processes controlled by QS include virulence, competence, conjugation, antibiotic production, motility, sporulation, and biofilm formation.

Genes
trpE (ACE2AJ_19460): anthranilate synthase component I [K01657; EC 4.1.3.27]
ACE2AJ_11905: ABC transporter ATP-binding protein [K01995]
secE (ACE2AJ_08410): preprotein translocase subunit SecE [K03073]
secG (ACE2AJ_03100): preprotein translocase subunit SecG [K03075]
secY (ACE2AJ_07840): preprotein translocase subunit SecY [K03076]
ffh (ACE2AJ_03475): signal recognition particle subunit SRP54 [K03106; EC 3.6.5.4]
ftsY (ACE2AJ_03485): fused signal recognition particle receptor [K03110]
yajC (ACE2AJ_02510): preprotein translocase subunit YajC [K03210]
ribD (ACE2AJ_02240): diaminohydroxyphosphoribosylaminopyrimidine deaminase / 5-amino-6-(5-phosphoribosylamino)uracil reductase [K11752; EC 3.5.4.26, 1.1.1.193]
